One subsystem of AGORA2 Staphylococcus vitulinus F1028, a genome-scale metabolic model of Staphylococcus vitulinus F1028, version 2.01: 21 reactions and 21 genes.

reaction | equation | compartment | EC | gene rule | PMID
1-Pyrroline-4-hydroxy-2-carboxylate aminohydrolase (decyclizing) | 1-Pyrroline-4-hydroxy-2-carboxylate + H2O + H+ <=> 2,5-Dioxopentanoate + Ammonium | cytosol | 3.5.4.22 | g.25042.CDS.1075 | -
acetylglutamate kinase | N-acetyl-L-glutamate(2-) + ATP => N-acetyl-L-gamma-glutamyl phosphate(3-) + ADP | cytosol | 2.7.2.8 | 1167632.5.2171_19_1.peg | -
N-acetylornithine carbamoyltransferase | N(2)-acetyl-L-ornithine + Carbamoyl phosphate => N-Acetyl-L-citrulline + phosphate | cytosol | 2.1.3.9 | g.25042.CDS.706 | -
acetylornithine transaminase | N(2)-acetyl-L-ornithine + 2-Oxoglutarate <=> 2-acetamido-5-oxopentanoate + L-glutamate | cytosol | 2.6.1.11 | 1167632.5.2172_7.peg | -
allophanate hydrolase | Allophanate + H2O + 3 H+ => 2 CO2 + 2 Ammonium | cytosol | 3.5.1.54 | (g.25042.CDS.1920 or g.25042.CDS.842) and (g.25042.CDS.629 or g.25042.CDS.1179) | -
arginine decarboxylase | L-arginine + H+ => agmatinium(2+) + CO2 | cytosol | 4.1.1.19 | g.25042.CDS.720 | -
L-Erythro-4-Hydroxyglutamate:2-Oxoglutarate Aminotransferase | 2-Oxoglutarate + erythro-4-hydroxy-L-glutamate(1-) => 4-hydroxy-2-oxoglutarate(2-) + L-glutamate | cytosol | 2.6.1.1 | g.25042.CDS.1264 | -
2-dehydro-3-deoxy-phosphogluconate aldolase | 4-hydroxy-2-oxoglutarate(2-) <=> glyoxylate + Pyruvate | cytosol | 4.1.2.14 | ((g.25042.CDS.812 or g.25042.CDS.1724) and (g.25042.CDS.812 or g.25042.CDS.1724)) or (g.25042.CDS.1724 or g.25042.CDS.812) | -
gamma-glutamyl-gamma aminobutyric acid dehydrogenase | gamma-glutamyl-gamma-butyraldehyde + H2O + NADP+ <=> gamma-glutamyl-gamma aminobutyric acid + 2 H+ + NADPH | cytosol | 1.2.1.- | g.25042.CDS.490 | -
Gamma-glutamyl-gamma aminobutyric acid dehydrogenase, NAD | gamma-glutamyl-gamma-butyraldehyde + H2O + NAD+ <=> gamma-glutamyl-gamma aminobutyric acid + 2 H+ + NADH | cytosol | 1.2.1.- | g.25042.CDS.490 | -
methylthioadenosine nucleosidase | 5-Methylthioadenosine + H2O => 5-Methylthio-D-ribose + Adenine | cytosol | 3.2.2.16 | g.25042.CDS.608 and g.25042.CDS.608 | -
Nitric Oxide Synthase (Intermediate Forming) | L-arginine + H+ + NADPH + O2 => H2O + NADP+ + N-(omega)-Hydroxyarginine | cytosol | 1.14.13.39 | g.25042.CDS.1822 | -
N-(omega)-Hydroxyarginine,NADPH:oxygen oxidoreductase (nitric-oxide-forming) | NADPH + 2 N-(omega)-Hydroxyarginine + 2 O2 => 2 L-citrulline + 2 H2O + H+ + NADP+ + 2 Nitric oxide | cytosol | 1.14.13.165 | g.25042.CDS.1822 | -
ornithine cyclodeaminase | Ornithine => Ammonium + L-proline | cytosol | 4.3.1.12 | 1167632.5.1764.peg | -
L-ProlineNADP+ 5-oxidoreductase | NADP+ + L-proline <=> 1-Pyrroline-5-carboxylate + 2 H+ + NADPH | cytosol | 1.5.1.2 | g.25042.CDS.2248 | -
L-ProlineNAD+ 5-Oxidoreductase | NAD+ + L-proline => 1-Pyrroline-5-carboxylate + 2 H+ + NADH | cytosol | 1.5.1.2, 1.5.99.8 | g.25042.CDS.2248 | -
Proline Dehydrogenase | FAD + L-proline => 1-Pyrroline-5-carboxylate + FADH2 + H+ | cytosol | 1.5.-.-, 1.5.99.8 | g.25042.CDS.1545 | -
ornithine transaminase | 2-Oxoglutarate + Ornithine => L-Glutamate 5-semialdehyde + L-glutamate | cytosol | 2.6.1.13 | g.25042.CDS.2534 or g.25042.CDS.2115 | -
Proline dehydrogenase (trans-4-Hydroxy-L-proline) | trans-4-hydroxy-L-proline + FAD <=> L-1-Pyrroline-3-hydroxy-5-carboxylate + FADH2 + H+ | cytosol | 1.5.99.8 | g.25042.CDS.1545 or g.25042.CDS.2030 | -
N-succinyl-L-citrulline desuccinylase (spontaneous) | H2O + N-succinyl-L-citrulline => L-citrulline + H+ + Succinate | cytosol | - | - | -
putative succinylornthine synthesis (hypothetical reaction) | Ornithine + Succinate => H2O + N2-Succinyl-L-ornithine | cytosol | - | - | -

Genes: g.25042.CDS.1075, 1167632.5.2171_19_1.peg, g.25042.CDS.706, 1167632.5.2172_7.peg, g.25042.CDS.1920, g.25042.CDS.842, g.25042.CDS.629, g.25042.CDS.1179, g.25042.CDS.720, g.25042.CDS.812, g.25042.CDS.1724, g.25042.CDS.1264, g.25042.CDS.490, g.25042.CDS.608, g.25042.CDS.1822, 1167632.5.1764.peg, g.25042.CDS.2534, g.25042.CDS.2115, g.25042.CDS.2248, g.25042.CDS.1545, g.25042.CDS.2030

Subsystem: Arginine and proline metabolism